One subsystem of EMBL GEMs Marinobacter daepoensis DSM 16072, a genome-scale metabolic model of Marinobacter daepoensis DSM 16072: 130 reactions and 48 genes.
The model file names no subsystems; reactions are grouped by the subsystem or pathway that their identifiers have in BiGG, VMH, KEGG or MetaCyc, so a group may be only a fragment of its pathway.

1. 3-oxoacyl-[acyl-carrier-protein] reductase (n-C4:0), EC 1.1.1.100
   Acetoacetyl-ACP + H+ + Nicotinamide adenine dinucleotide phosphate - reduced ⇌ (3R)-3-Hydroxyacyl-[acyl-carrier protein] + Nicotinamide adenine dinucleotide phosphate  (cytosol)
   Genes: WP_029653161.1 or WP_029653921.1 or WP_029654076.1

2. 3-hydroxyacyl-[acyl-carrier-protein] dehydratase (n-C4:0), EC 4.2.1.58
   (3R)-3-Hydroxyacyl-[acyl-carrier protein] → But-2-enoyl-[acyl-carrier protein] + H2O  (cytosol)
   Genes: WP_029652437.1 or WP_029655582.1

3. Enoyl-[acyl-carrier-protein] reductase (NADH) (n-C4:0), EC 2.3.1.-
   But-2-enoyl-[acyl-carrier protein] + H+ + Nicotinamide adenine dinucleotide - reduced → Butyryl-ACP (n-C4:0ACP) + Nicotinamide adenine dinucleotide  (cytosol)
   Genes: WP_029653395.1 or WP_029653574.1

4. 3-oxoacyl-[acyl-carrier-protein] synthase (n-C6:0), EC 2.3.1.86
   Butyryl-ACP (n-C4:0ACP) + H+ + Malonyl-[acyl-carrier protein] → 3-Oxohexanoyl-[acyl-carrier protein] + Acyl carrier protein + CO2  (cytosol)
   Genes: WP_029652436.1 or WP_029653345.1 or WP_029653920.1

5. 3-oxoacyl-[acyl-carrier-protein] reductase (n-C6:0), EC 2.3.1.86
   3-Oxohexanoyl-[acyl-carrier protein] + H+ + Nicotinamide adenine dinucleotide phosphate - reduced ⇌ (R)-3-Hydroxyhexanoyl-[acyl-carrier protein] + Nicotinamide adenine dinucleotide phosphate  (cytosol)
   Genes: WP_029653161.1 or WP_029653921.1 or WP_029654076.1

6. 3-hydroxyacyl-[acyl-carrier-protein] dehydratase (n-C6:0), EC 4.2.1.59
   (R)-3-Hydroxyhexanoyl-[acyl-carrier protein] → H2O + Trans-Hex-2-enoyl-[acyl-carrier protein]  (cytosol)
   Genes: WP_029652437.1 or WP_029655582.1

7. Enoyl-[acyl-carrier-protein] reductase (NADH) (n-C6:0), EC 2.3.1.-
   H+ + Nicotinamide adenine dinucleotide - reduced + Trans-Hex-2-enoyl-[acyl-carrier protein] → Hexanoyl-ACP (n-C6:0ACP) + Nicotinamide adenine dinucleotide  (cytosol)
   Genes: WP_029653395.1 or WP_029653574.1

8. 3-oxoacyl-[acyl-carrier-protein] synthase (n-C8:0), EC 2.3.1.86
   H+ + Hexanoyl-ACP (n-C6:0ACP) + Malonyl-[acyl-carrier protein] → 3-Oxooctanoyl-[acyl-carrier protein] + Acyl carrier protein + CO2  (cytosol)
   Genes: WP_029652436.1 or WP_029653345.1 or WP_029653920.1

9. 3-oxoacyl-[acyl-carrier-protein] reductase (n-C8:0), EC 2.3.1.86
   3-Oxooctanoyl-[acyl-carrier protein] + H+ + Nicotinamide adenine dinucleotide phosphate - reduced ⇌ (R)-3-Hydroxyoctanoyl-[acyl-carrier protein] + Nicotinamide adenine dinucleotide phosphate  (cytosol)
   Genes: WP_029653161.1 or WP_029653921.1 or WP_029654076.1

10. 3-hydroxyacyl-[acyl-carrier-protein] dehydratase (n-C8:0), EC 4.2.1.59
   (R)-3-Hydroxyoctanoyl-[acyl-carrier protein] → H2O + Trans-Oct-2-enoyl-[acyl-carrier protein]  (cytosol)
   Genes: WP_029652437.1 or WP_029655582.1

11. Enoyl-[acyl-carrier-protein] reductase (NADH) (n-C8:0), EC 2.3.1.-
   H+ + Nicotinamide adenine dinucleotide - reduced + Trans-Oct-2-enoyl-[acyl-carrier protein] → Nicotinamide adenine dinucleotide + Octanoyl-ACP (n-C8:0ACP)  (cytosol)
   Genes: WP_029653395.1 or WP_029653574.1

12. 3-oxoacyl-[acyl-carrier-protein] synthase (n-C10:0), EC 2.3.1.86
   H+ + Malonyl-[acyl-carrier protein] + Octanoyl-ACP (n-C8:0ACP) → 3-Oxodecanoyl-[acyl-carrier protein] + Acyl carrier protein + CO2  (cytosol)
   Genes: WP_029652436.1 or WP_029653345.1 or WP_029653920.1

13. 3-oxoacyl-[acyl-carrier-protein] reductase (n-C10:0), EC 2.3.1.86
   3-Oxodecanoyl-[acyl-carrier protein] + H+ + Nicotinamide adenine dinucleotide phosphate - reduced ⇌ (R)-3-Hydroxydecanoyl-[acyl-carrier protein] + Nicotinamide adenine dinucleotide phosphate  (cytosol)
   Genes: WP_029653161.1 or WP_029653921.1 or WP_029654076.1

14. 3-hydroxyacyl-[acyl-carrier-protein] dehydratase (n-C10:0), EC 4.2.1.59
   (R)-3-Hydroxydecanoyl-[acyl-carrier protein] → H2O + Trans-Dec-2-enoyl-[acyl-carrier protein]  (cytosol)
   Genes: WP_029652437.1 or WP_029655582.1

15. Enoyl-[acyl-carrier-protein] reductase (NADH) (n-C10:0), EC 2.3.1.-
   H+ + Nicotinamide adenine dinucleotide - reduced + Trans-Dec-2-enoyl-[acyl-carrier protein] → Decanoyl-ACP (n-C10:0ACP) + Nicotinamide adenine dinucleotide  (cytosol)
   Genes: WP_029653395.1 or WP_029653574.1

16. 3-oxoacyl-[acyl-carrier-protein] synthase (n-C12:0), EC 2.3.1.86
   Decanoyl-ACP (n-C10:0ACP) + H+ + Malonyl-[acyl-carrier protein] → 3-Oxododecanoyl-[acyl-carrier protein] + Acyl carrier protein + CO2  (cytosol)
   Genes: WP_029652436.1 or WP_029653345.1 or WP_029653920.1

17. 3-oxoacyl-[acyl-carrier-protein] reductase (n-C12:0), EC 2.3.1.86
   3-Oxododecanoyl-[acyl-carrier protein] + H+ + Nicotinamide adenine dinucleotide phosphate - reduced ⇌ (R)-3-Hydroxydodecanoyl-[acyl-carrier protein] + Nicotinamide adenine dinucleotide phosphate  (cytosol)
   Genes: WP_029653161.1 or WP_029653921.1 or WP_029654076.1

18. 3-hydroxyacyl-[acyl-carrier-protein] dehydratase (n-C12:0), EC 4.2.1.59
   (R)-3-Hydroxydodecanoyl-[acyl-carrier protein] → H2O + Trans-Dodec-2-enoyl-[acyl-carrier protein]  (cytosol)
   Genes: WP_029652437.1 or WP_029655582.1

19. Enoyl-[acyl-carrier-protein] reductase (NADH) (n-C12:0), EC 2.3.1.-
   H+ + Nicotinamide adenine dinucleotide - reduced + Trans-Dodec-2-enoyl-[acyl-carrier protein] → Dodecanoyl-ACP (n-C12:0ACP) + Nicotinamide adenine dinucleotide  (cytosol)
   Genes: WP_029653395.1 or WP_029653574.1

20. 3-oxoacyl-[acyl-carrier-protein] synthase (n-C14:0), EC 2.3.1.86
   Dodecanoyl-ACP (n-C12:0ACP) + H+ + Malonyl-[acyl-carrier protein] → 3-Oxotetradecanoyl-[acyl-carrier protein] + Acyl carrier protein + CO2  (cytosol)
   Genes: WP_029652436.1 or WP_029653345.1 or WP_029653920.1

21. 3-oxoacyl-[acyl-carrier-protein] reductase (n-C14:0), EC 2.3.1.86
   3-Oxotetradecanoyl-[acyl-carrier protein] + H+ + Nicotinamide adenine dinucleotide phosphate - reduced ⇌ (R)-3-Hydroxytetradecanoyl-[acyl-carrier protein] + Nicotinamide adenine dinucleotide phosphate  (cytosol)
   Genes: WP_029653161.1 or WP_029653921.1 or WP_029654076.1

22. 3-hydroxyacyl-[acyl-carrier-protein] dehydratase (n-C14:0), EC 4.2.1.59
   (R)-3-Hydroxytetradecanoyl-[acyl-carrier protein] → H2O + Trans-Tetradec-2-enoyl-[acyl-carrier protein]  (cytosol)
   Genes: WP_029652437.1 or WP_029655582.1

23. Enoyl-[acyl-carrier-protein] reductase (NADH) (n-C14:0), EC 2.3.1.-
   H+ + Nicotinamide adenine dinucleotide - reduced + Trans-Tetradec-2-enoyl-[acyl-carrier protein] → Myristoyl-ACP (n-C14:0ACP) + Nicotinamide adenine dinucleotide  (cytosol)
   Genes: WP_029653395.1 or WP_029653574.1

24. 3-oxoacyl-[acyl-carrier-protein] synthase (n-C16:0), EC 2.3.1.86
   H+ + Malonyl-[acyl-carrier protein] + Myristoyl-ACP (n-C14:0ACP) → 3-Oxohexadecanoyl-[acyl-carrier protein] + Acyl carrier protein + CO2  (cytosol)
   Genes: WP_029652436.1 or WP_029653345.1 or WP_029653920.1

25. 3-oxoacyl-[acyl-carrier-protein] reductase (n-C16:0), EC 2.3.1.86
   3-Oxohexadecanoyl-[acyl-carrier protein] + H+ + Nicotinamide adenine dinucleotide phosphate - reduced ⇌ R-3-hydroxypalmitoyl-[acyl-carrier protein] + Nicotinamide adenine dinucleotide phosphate  (cytosol)
   Genes: WP_029653161.1 or WP_029653921.1 or WP_029654076.1

26. 3-hydroxyacyl-[acyl-carrier-protein] dehydratase (n-C16:0), EC 4.2.1.59
   R-3-hydroxypalmitoyl-[acyl-carrier protein] → H2O + Trans-Hexadec-2-enoyl-[acyl-carrier protein]  (cytosol)
   Genes: WP_029652437.1 or WP_029655582.1

27. Enoyl-[acyl-carrier-protein] reductase (NADH) (n-C16:0), EC 1.3.1.9
   H+ + Nicotinamide adenine dinucleotide - reduced + Trans-Hexadec-2-enoyl-[acyl-carrier protein] → Nicotinamide adenine dinucleotide + Palmitoyl-ACP (n-C16:0ACP)  (cytosol)
   Genes: WP_029653395.1 or WP_029653574.1

28. 3-oxoacyl-[acyl-carrier-protein] synthase (n-C18:0), EC 2.3.1.41
   H+ + Malonyl-[acyl-carrier protein] + Palmitoyl-ACP (n-C16:0ACP) → 3-Oxooctadecanoyl-[acyl-carrier protein] + Acyl carrier protein + CO2  (cytosol)
   Genes: WP_029652436.1 or WP_029653345.1 or WP_029653920.1

29. 3-oxoacyl-[acyl-carrier-protein] reductase (n-C18:0), EC 1.1.1.100
   3-Oxooctadecanoyl-[acyl-carrier protein] + H+ + Nicotinamide adenine dinucleotide phosphate - reduced ⇌ (R)-3-Hydroxyoctadecanoyl-[acyl-carrier protein] + Nicotinamide adenine dinucleotide phosphate  (cytosol)
   Genes: WP_029653161.1 or WP_029653921.1 or WP_029654076.1

30. 3-hydroxyacyl-[acyl-carrier-protein] dehydratase (n-C18:0), EC 4.2.1.61
   (R)-3-Hydroxyoctadecanoyl-[acyl-carrier protein] → H2O + Trans-octadec-2-enoyl-[acyl-carrier protein]  (cytosol)
   Genes: WP_029652437.1 or WP_029655582.1

31. Enoyl-[acyl-carrier-protein] reductase (NADH) (n-C18:0), EC 1.3.1.9
   H+ + Nicotinamide adenine dinucleotide - reduced + Trans-octadec-2-enoyl-[acyl-carrier protein] → Nicotinamide adenine dinucleotide + Octadecanoyl-ACP (n-C18:0ACP)  (cytosol)
   Genes: WP_029653395.1 or WP_029653574.1

32. Enoyl-[acyl-carrier-protein] reductase (NADPH) (n-C18:0), EC 1.3.1.10
   H+ + Nicotinamide adenine dinucleotide phosphate - reduced + Trans-octadec-2-enoyl-[acyl-carrier protein] → Nicotinamide adenine dinucleotide phosphate + Octadecanoyl-ACP (n-C18:0ACP)  (cytosol)
   Genes: WP_029653395.1

33. Acyl-[acyl-carrier-protein] synthetase (n-C14:0), EC 6.2.1.20
   Acyl carrier protein + ATP + Tetradecanoate (n-C14:0) → AMP + Myristoyl-ACP (n-C14:0ACP) + Diphosphate  (cytosol)
   Genes: WP_029654167.1

34. Fatty-acyl-ACP hydrolase, EC 3.1.2.14
   H2O + Myristoyl-ACP (n-C14:0ACP) → Acyl carrier protein + H+ + Tetradecanoate (n-C14:0)  (cytosol)
   Genes: WP_029652570.1

35. Acyl-[acyl-carrier-protein] synthetase  (n-C14:1), EC 6.2.1.20
   Acyl carrier protein + ATP + Tetradecenoate (n-C14:1) → AMP + Diphosphate + Cis-tetradec-7-enoyl-[acyl-carrier protein] (n-C14:1)  (cytosol)
   Genes: WP_029654167.1

36. 3-oxoacyl-[acyl-carrier-protein] synthase (n-C16:1), EC 2.3.1.41
   H+ + Malonyl-[acyl-carrier protein] + Cis-tetradec-7-enoyl-[acyl-carrier protein] (n-C14:1) → 3-oxo-cis-palm-9-eoyl-[acyl-carrier protein] + Acyl carrier protein + CO2  (cytosol)
   Genes: WP_029652436.1 or WP_029653345.1

37. 3-oxoacyl-[acyl-carrier-protein] reductase (n-C16:1), EC 1.1.1.100
   3-oxo-cis-palm-9-eoyl-[acyl-carrier protein] + H+ + Nicotinamide adenine dinucleotide phosphate - reduced → (R)-3-hydroxy-cis-palm-9-eoyl-[acyl-carrier protein] + Nicotinamide adenine dinucleotide phosphate  (cytosol)
   Genes: WP_029653161.1 or WP_029653921.1 or WP_029654076.1

38. 3-hydroxyacyl-[acyl-carrier-protein] dehydratase (n-C16:1), EC 4.2.1.61
   (R)-3-hydroxy-cis-palm-9-eoyl-[acyl-carrier protein] → H2O + Trans-3-cis-9-palmitoleoyl-[acyl-carrier protein]  (cytosol)
   Genes: WP_029652437.1 or WP_029655582.1

39. Enoyl-[acyl-carrier-protein] reductase (NADH) (n-C16:1), EC 1.3.1.9
   H+ + Nicotinamide adenine dinucleotide - reduced + Trans-3-cis-9-palmitoleoyl-[acyl-carrier protein] → Cis-hexadec-9-enoyl-[acyl-carrier protein] (n-C16:1) + Nicotinamide adenine dinucleotide  (cytosol)
   Genes: WP_029653395.1 or WP_029653574.1

40. 3-oxoacyl-[acyl-carrier-protein] synthase (n-C18:1), EC 2.3.1.179
   H+ + Cis-hexadec-9-enoyl-[acyl-carrier protein] (n-C16:1) + Malonyl-[acyl-carrier protein] → 3-oxo-cis-vacc-11-enoyl-[acyl-carrier protein] + Acyl carrier protein + CO2  (cytosol)
   Genes: WP_029652436.1 or WP_029653345.1 or WP_029653920.1

41. 3-oxoacyl-[acyl-carrier-protein] reductase (n-C18:1), EC 1.1.1.100
   3-oxo-cis-vacc-11-enoyl-[acyl-carrier protein] + H+ + Nicotinamide adenine dinucleotide phosphate - reduced → (R)-3-hydroxy-cis-vacc-11-enoyl-[acyl-carrier protein] + Nicotinamide adenine dinucleotide phosphate  (cytosol)
   Genes: WP_029653161.1 or WP_029653921.1 or WP_029654076.1

42. 3-hydroxyacyl-[acyl-carrier-protein] dehydratase (n-C18:1), EC 4.2.1.61
   (R)-3-hydroxy-cis-vacc-11-enoyl-[acyl-carrier protein] → H2O + Trans-3-cis-11-vacceoyl-[acyl-carrier protein]  (cytosol)
   Genes: WP_029652437.1 or WP_029655582.1

43. Enoyl-[acyl-carrier-protein] reductase (NADH) (n-C18:1), EC 1.3.1.9
   H+ + Nicotinamide adenine dinucleotide - reduced + Trans-3-cis-11-vacceoyl-[acyl-carrier protein] → Nicotinamide adenine dinucleotide + Cis-octadec-11-enoyl-[acyl-carrier protein] (n-C18:1)  (cytosol)
   Genes: WP_029653395.1 or WP_029653574.1

44. Enoyl-[acyl-carrier-protein] reductase (NADPH) (n-C18:1), EC 1.3.1.10
   H+ + Nicotinamide adenine dinucleotide phosphate - reduced + Trans-3-cis-11-vacceoyl-[acyl-carrier protein] → Nicotinamide adenine dinucleotide phosphate + Cis-octadec-11-enoyl-[acyl-carrier protein] (n-C18:1)  (cytosol)
   Genes: WP_029653395.1

45. Acyl-[acyl-carrier-protein] synthetase  (n-C16:0), EC 6.2.1.20
   Acyl carrier protein + ATP + Hexadecanoate (n-C16:0) → AMP + Palmitoyl-ACP (n-C16:0ACP) + Diphosphate  (cytosol)
   Genes: WP_029654167.1

46. Fatty-acyl-ACP hydrolase, EC 3.1.2.14
   H2O + Palmitoyl-ACP (n-C16:0ACP) → Acyl carrier protein + H+ + Hexadecanoate (n-C16:0)  (cytosol)
   Genes: WP_029652570.1

47. Acyl-[acyl-carrier-protein] synthetase  (n-C16:1)
   Acyl carrier protein + ATP + Hexadecenoate (n-C16:1) → AMP + Cis-hexadec-9-enoyl-[acyl-carrier protein] (n-C16:1) + Diphosphate  (cytosol)
   Genes: WP_029654167.1

48. Fatty-acyl-ACP hydrolase, EC 3.1.2.14
   H2O + Cis-hexadec-9-enoyl-[acyl-carrier protein] (n-C16:1) → Acyl carrier protein + H+ + Hexadecenoate (n-C16:1)  (cytosol)
   Genes: WP_029652570.1

49. Acyl-[acyl-carrier-protein] synthetase  (n-C18:1)
   Acyl carrier protein + ATP + Octadecenoate (n-C18:1) → AMP + Cis-octadec-11-enoyl-[acyl-carrier protein] (n-C18:1) + Diphosphate  (cytosol)
   Genes: WP_029654167.1

50. Acyl-[acyl-carrier-protein] synthetase  (n-C18:0), EC 6.2.1.20
   Acyl carrier protein + ATP + Octadecanoate (n-C18:0) → AMP + Octadecanoyl-ACP (n-C18:0ACP) + Diphosphate  (cytosol)
   Genes: WP_029654167.1

51. Acyl-[acyl-carrier-protein] synthetase  (n-C12:0), EC 6.2.1.
   Acyl carrier protein + ATP + Dodecanoate (n-C12:0) → AMP + Dodecanoyl-ACP (n-C12:0ACP) + Diphosphate  (cytosol)
   Genes: WP_029654167.1

52. Fatty-acyl-ACP hydrolase, EC 3.1.2.21
   Dodecanoyl-ACP (n-C12:0ACP) + H2O → Acyl carrier protein + Dodecanoate (n-C12:0) + H+  (cytosol)
   Genes: WP_029652570.1

53. Acyl-[acyl-carrier-protein] synthetase  (n-C10:0), EC 6.2.1.20
   Acyl carrier protein + ATP + Decanoate (n-C10:0) → AMP + Decanoyl-ACP (n-C10:0ACP) + Diphosphate  (cytosol)
   Genes: WP_029654167.1

54. Fatty-acyl-ACP hydrolase, EC 3.1.2.21
   Decanoyl-ACP (n-C10:0ACP) + H2O → Acyl carrier protein + Decanoate (n-C10:0) + H+  (cytosol)
   Genes: WP_029652570.1

55. Acyl-[acyl-carrier-protein] synthetase  (n-C8:0), EC 6.2.1.
   Acyl carrier protein + ATP + Octanoate (n-C8:0) → AMP + Octanoyl-ACP (n-C8:0ACP) + Diphosphate  (cytosol)
   Genes: WP_029654167.1

56. Fatty-acyl-ACP hydrolase, EC 3.1.2.21
   H2O + Octanoyl-ACP (n-C8:0ACP) → Acyl carrier protein + H+ + Octanoate (n-C8:0)  (cytosol)
   Genes: WP_029652570.1

57. Enoyl-[acyl-carrier-protein] reductase (NADPH) (n-C16:1), EC 1.3.1.10
   H+ + Nicotinamide adenine dinucleotide phosphate - reduced + Trans-3-cis-9-palmitoleoyl-[acyl-carrier protein] → Cis-hexadec-9-enoyl-[acyl-carrier protein] (n-C16:1) + Nicotinamide adenine dinucleotide phosphate  (cytosol)
   Genes: WP_029653395.1

58. Fatty-acyl-ACP hydrolase, EC 3.1.2.14
   H2O + Cis-tetradec-7-enoyl-[acyl-carrier protein] (n-C14:1) → Acyl carrier protein + H+ + Tetradecenoate (n-C14:1)  (cytosol)
   Genes: WP_029652570.1

59. Enoyl-[acyl-carrier-protein] reductase (NADPH) (n-C16:0), EC 1.3.1.10
   H+ + Nicotinamide adenine dinucleotide phosphate - reduced + Trans-Hexadec-2-enoyl-[acyl-carrier protein] → Nicotinamide adenine dinucleotide phosphate + Palmitoyl-ACP (n-C16:0ACP)  (cytosol)
   Genes: WP_029653395.1

60. Enoyl-[acyl-carrier-protein] reductase (NADPH) (n-C14:0), EC 2.3.1.86
   H+ + Nicotinamide adenine dinucleotide phosphate - reduced + Trans-Tetradec-2-enoyl-[acyl-carrier protein] → Myristoyl-ACP (n-C14:0ACP) + Nicotinamide adenine dinucleotide phosphate  (cytosol)
   Genes: WP_029653395.1

61. Enoyl-[acyl-carrier-protein] reductase (NADPH) (n-C12:0), EC 2.3.1.86
   H+ + Nicotinamide adenine dinucleotide phosphate - reduced + Trans-Dodec-2-enoyl-[acyl-carrier protein] → Dodecanoyl-ACP (n-C12:0ACP) + Nicotinamide adenine dinucleotide phosphate  (cytosol)
   Genes: WP_029653395.1

62. Enoyl-[acyl-carrier-protein] reductase (NADPH) (n-C10:0), EC 2.3.1.86
   H+ + Nicotinamide adenine dinucleotide phosphate - reduced + Trans-Dec-2-enoyl-[acyl-carrier protein] → Decanoyl-ACP (n-C10:0ACP) + Nicotinamide adenine dinucleotide phosphate  (cytosol)
   Genes: WP_029653395.1

63. Trans-2-decenoyl-ACP isomerase
   Trans-Dec-2-enoyl-[acyl-carrier protein] ⇌ Cis-dec-3-enoyl-[acyl-carrier protein] (n-C10:1)  (cytosol)
   Genes: WP_029652437.1

64. 3-oxoacyl-[acyl-carrier-protein] synthase (n-C12:1), EC 2.3.1.41
   Cis-dec-3-enoyl-[acyl-carrier protein] (n-C10:1) + H+ + Malonyl-[acyl-carrier protein] → 3-oxo-cis-dodec-5-enoyl-[acyl-carrier protein] + Acyl carrier protein + CO2  (cytosol)
   Genes: WP_029652436.1 or WP_029653345.1

65. 3-oxoacyl-[acyl-carrier-protein] reductase (n-C12:1), EC 1.1.1.100
   3-oxo-cis-dodec-5-enoyl-[acyl-carrier protein] + H+ + Nicotinamide adenine dinucleotide phosphate - reduced → (R)-3-hydroxy-cis-dodec-5-enoyl-[acyl-carrier protein] + Nicotinamide adenine dinucleotide phosphate  (cytosol)
   Genes: WP_029653161.1 or WP_029653921.1 or WP_029654076.1

66. 3-hydroxyacyl-[acyl-carrier-protein] dehydratase (n-C12:1), EC 4.2.1.61
   (R)-3-hydroxy-cis-dodec-5-enoyl-[acyl-carrier protein] → H2O + Trans-3-cis-5-dodecenoyl-[acyl-carrier protein]  (cytosol)
   Genes: WP_029652437.1 or WP_029655582.1

67. Enoyl-[acyl-carrier-protein] reductase (NADH) (n-C12:1), EC 1.3.1.9
   H+ + Nicotinamide adenine dinucleotide - reduced + Trans-3-cis-5-dodecenoyl-[acyl-carrier protein] → Cis-dodec-5-enoyl-[acyl-carrier protein] (n-C12:1) + Nicotinamide adenine dinucleotide  (cytosol)
   Genes: WP_029653395.1 or WP_029653574.1

68. 3-oxoacyl-[acyl-carrier-protein] synthase (n-C14:1), EC 2.3.1.41
   Cis-dodec-5-enoyl-[acyl-carrier protein] (n-C12:1) + H+ + Malonyl-[acyl-carrier protein] → 3-oxo-cis-myristol-7-eoyl-[acyl-carrier protein] + Acyl carrier protein + CO2  (cytosol)
   Genes: WP_029652436.1 or WP_029653345.1

69. 3-oxoacyl-[acyl-carrier-protein] reductase (n-C14:1), EC 1.1.1.100
   3-oxo-cis-myristol-7-eoyl-[acyl-carrier protein] + H+ + Nicotinamide adenine dinucleotide phosphate - reduced → (R)-3-hydroxy-cis-myristol-7-eoyl-[acyl-carrier protein] + Nicotinamide adenine dinucleotide phosphate  (cytosol)
   Genes: WP_029653161.1 or WP_029653921.1 or WP_029654076.1

70. 3-hydroxyacyl-[acyl-carrier-protein] dehydratase (n-C14:1), EC 4.2.1.61
   (R)-3-hydroxy-cis-myristol-7-eoyl-[acyl-carrier protein] → H2O + Trans-3-cis-7-myristoleoyl-[acyl-carrier protein]  (cytosol)
   Genes: WP_029652437.1 or WP_029655582.1

71. Enoyl-[acyl-carrier-protein] reductase (NADH) (n-C14:1), EC 1.3.1.9
   H+ + Nicotinamide adenine dinucleotide - reduced + Trans-3-cis-7-myristoleoyl-[acyl-carrier protein] → Nicotinamide adenine dinucleotide + Cis-tetradec-7-enoyl-[acyl-carrier protein] (n-C14:1)  (cytosol)
   Genes: WP_029653395.1 or WP_029653574.1

72. Enoyl-[acyl-carrier-protein] reductase (NADPH) (n-C14:1), EC 1.3.1.10
   H+ + Nicotinamide adenine dinucleotide phosphate - reduced + Trans-3-cis-7-myristoleoyl-[acyl-carrier protein] → Nicotinamide adenine dinucleotide phosphate + Cis-tetradec-7-enoyl-[acyl-carrier protein] (n-C14:1)  (cytosol)
   Genes: WP_029653395.1

73. Enoyl-[acyl-carrier-protein] reductase (NADPH) (n-C12:1), EC 1.3.1.10
   H+ + Nicotinamide adenine dinucleotide phosphate - reduced + Trans-3-cis-5-dodecenoyl-[acyl-carrier protein] → Cis-dodec-5-enoyl-[acyl-carrier protein] (n-C12:1) + Nicotinamide adenine dinucleotide phosphate  (cytosol)
   Genes: WP_029653395.1

74. Enoyl-[acyl-carrier-protein] reductase (NADPH) (n-C8:0), EC 2.3.1.86
   H+ + Nicotinamide adenine dinucleotide phosphate - reduced + Trans-Oct-2-enoyl-[acyl-carrier protein] → Nicotinamide adenine dinucleotide phosphate + Octanoyl-ACP (n-C8:0ACP)  (cytosol)
   Genes: WP_029653395.1

75. Enoyl-[acyl-carrier-protein] reductase (NADPH) (n-C6:0), EC 2.3.1.86
   H+ + Nicotinamide adenine dinucleotide phosphate - reduced + Trans-Hex-2-enoyl-[acyl-carrier protein] → Hexanoyl-ACP (n-C6:0ACP) + Nicotinamide adenine dinucleotide phosphate  (cytosol)
   Genes: WP_029653395.1

76. Enoyl-[acyl-carrier-protein] reductase (NADPH) (n-C4:0), EC 2.3.1.86
   But-2-enoyl-[acyl-carrier protein] + H+ + Nicotinamide adenine dinucleotide phosphate - reduced → Butyryl-ACP (n-C4:0ACP) + Nicotinamide adenine dinucleotide phosphate  (cytosol)
   Genes: WP_029653395.1

77. D-alanine-D-alanine ligase (reversible), EC 6.3.2.4
   2 D-Alanine + ATP ⇌ ADP + D-Alanyl-D-alanine + H+ + Phosphate  (cytosol)
   Genes: WP_029652955.1

78. UDP-N-acetylmuramoyl-L-alanyl-D-glutamyl-meso-2,6-diaminopimeloyl-D-alanyl-D-alanine synthetase, EC 6.3.2.10
   D-Alanyl-D-alanine + ATP + UDP-N-acetylmuramoyl-L-alanyl-D-gamma-glutamyl-meso-2,6-diaminopimelate → ADP + H+ + Phosphate + UDP-N-acetylmuramoyl-L-alanyl-D-glutamyl-meso-2,6-diaminopimeloyl-D-alanyl-D-alanine  (cytosol)
   Genes: WP_029652949.1

79. Phospho-N-acetylmuramoyl-pentapeptide-transferase (meso-2,6-diaminopimelate), EC 2.7.8.13
   Undecaprenyl phosphate + UDP-N-acetylmuramoyl-L-alanyl-D-glutamyl-meso-2,6-diaminopimeloyl-D-alanyl-D-alanine → Undecaprenyl-diphospho-N-acetylmuramoyl-L-alanyl-D-glutamyl-meso-2,6-diaminopimeloyl-D-alanyl-D-alanine + UMP  (cytosol)
   Genes: WP_029652950.1

80. UDP-N-acetylglucosamine-N-acetylmuramyl-(pentapeptide)pyrophosphoryl-undecaprenol N-acetylglucosamine transferase, EC 2.4.1.227
   UDP-N-acetyl-D-glucosamine + Undecaprenyl-diphospho-N-acetylmuramoyl-L-alanyl-D-glutamyl-meso-2,6-diaminopimeloyl-D-alanyl-D-alanine → H+ + Undecaprenyl-diphospho-N-acetylmuramoyl-(N-acetylglucosamine)-L-ala-D-glu-meso-2,6-diaminopimeloyl-D-ala-D-ala + UDP  (cytosol)
   Genes: WP_029652953.1

81. Fatty-acid-CoA ligase (decanoate transport via vectoral Co-A coupling)
   ATP [cytosol] + Coenzyme A [cytosol] + Decanoate (n-C10:0) [periplasm] + H+ [periplasm] → AMP [cytosol] + Decanoyl-CoA (n-C10:0CoA) [cytosol] + H+ [cytosol] + Diphosphate [cytosol]
   Genes: WP_029652260.1 or WP_029652709.1 or WP_029653343.1 or WP_029654223.1 or WP_029654814.1 or WP_029655510.1 or WP_051146706.1

82. Fatty-acid-CoA thioesterase (decanoate), EC 3.1.2.2
   Decanoyl-CoA (n-C10:0CoA) + H2O → Coenzyme A + Decanoate (n-C10:0) + H+  (cytosol)
   Genes: WP_029654628.1

83. Fatty-acid-CoA ligase (dodecanoate transport via vectoral Co-A coupling)
   ATP [cytosol] + Coenzyme A [cytosol] + Dodecanoate (n-C12:0) [periplasm] + H+ [periplasm] → AMP [cytosol] + Dodecanoyl-CoA (n-C12:0CoA) [cytosol] + H+ [cytosol] + Diphosphate [cytosol]
   Genes: WP_029652260.1 or WP_029652709.1 or WP_029653343.1 or WP_029654223.1 or WP_029654814.1 or WP_029655510.1 or WP_051146706.1

84. Fatty-acid-CoA thioesterase (dodecanoate), EC 3.1.2.2
   Dodecanoyl-CoA (n-C12:0CoA) + H2O → Coenzyme A + Dodecanoate (n-C12:0) + H+  (cytosol)
   Genes: WP_029654628.1

85. Fatty-acid-CoA ligase (tetradecanoate transport via vectoral Co-A coupling)
   ATP [cytosol] + Coenzyme A [cytosol] + H+ [periplasm] + Tetradecanoate (n-C14:0) [periplasm] → AMP [cytosol] + H+ [cytosol] + Diphosphate [cytosol] + Tetradecanoyl-CoA (n-C14:0CoA) [cytosol]
   Genes: WP_029652260.1 or WP_029652709.1 or WP_029653343.1 or WP_029654223.1 or WP_029654814.1 or WP_029655510.1 or WP_051146706.1

86. Fatty-acid-CoA thioesterase (tetradecanoate), EC 3.1.2.2
   H2O + Tetradecanoyl-CoA (n-C14:0CoA) → Coenzyme A + H+ + Tetradecanoate (n-C14:0)  (cytosol)
   Genes: WP_029652671.1 or WP_029654628.1

87. Fatty-acid-CoA ligase (tetradecenoate transport via vectoral Co-A coupling)
   ATP [cytosol] + Coenzyme A [cytosol] + H+ [periplasm] + Tetradecenoate (n-C14:1) [periplasm] → AMP [cytosol] + H+ [cytosol] + Diphosphate [cytosol] + Tetradecenoyl-CoA (n-C14:1CoA) [cytosol]
   Genes: WP_029652709.1 or WP_029654223.1 or WP_029654814.1 or WP_029655510.1 or WP_051146706.1

88. Fatty-acid-CoA thioesterase (tetradecenoate)
   H2O + Tetradecenoyl-CoA (n-C14:1CoA) → Coenzyme A + H+ + Tetradecenoate (n-C14:1)  (cytosol)
   Genes: WP_029654628.1

89. Fatty-acid-CoA ligase (hexadecanoate transport via vectoral Co-A coupling)
   ATP [cytosol] + Coenzyme A [cytosol] + H+ [periplasm] + Hexadecanoate (n-C16:0) [periplasm] → AMP [cytosol] + H+ [cytosol] + Palmitoyl-CoA (n-C16:0CoA) [cytosol] + Diphosphate [cytosol]
   Genes: WP_029652260.1 or WP_029652709.1 or WP_029653343.1 or WP_029654223.1 or WP_029654814.1 or WP_029655510.1 or WP_051146706.1

90. Fatty-acid-CoA thioesterase (hexadecanoate), EC 3.1.2.22
   H2O + Palmitoyl-CoA (n-C16:0CoA) → Coenzyme A + H+ + Hexadecanoate (n-C16:0)  (cytosol)
   Genes: WP_029652671.1 or WP_029654628.1

91. Fatty-acid-CoA ligase (hexadecenoate transport via vectoral Co-A coupling)
   ATP [cytosol] + Coenzyme A [cytosol] + H+ [periplasm] + Hexadecenoate (n-C16:1) [periplasm] → AMP [cytosol] + H+ [cytosol] + Hexadecenoyl-CoA (n-C16:1CoA) [cytosol] + Diphosphate [cytosol]
   Genes: WP_029652709.1 or WP_029654223.1 or WP_029654814.1 or WP_029655510.1 or WP_051146706.1

92. Fatty-acid-CoA thioesterase (hexadecenoate)
   H2O + Hexadecenoyl-CoA (n-C16:1CoA) → Coenzyme A + H+ + Hexadecenoate (n-C16:1)  (cytosol)
   Genes: WP_029652671.1 or WP_029654628.1

93. Fatty-acid-CoA ligase (octadecanoate transport via vectoral Co-A coupling)
   ATP [cytosol] + Coenzyme A [cytosol] + H+ [periplasm] + Octadecanoate (n-C18:0) [periplasm] → AMP [cytosol] + H+ [cytosol] + Diphosphate [cytosol] + Stearoyl-CoA (n-C18:0CoA) [cytosol]
   Genes: WP_029652709.1 or WP_029654223.1 or WP_029654814.1 or WP_029655510.1 or WP_051146706.1

94. Fatty-acid-CoA thioesterase (octadecanoate), EC 3.1.2.2
   H2O + Stearoyl-CoA (n-C18:0CoA) → Coenzyme A + H+ + Octadecanoate (n-C18:0)  (cytosol)
   Genes: WP_029654628.1

95. Fatty-acid-CoA ligase (octadecenoate transport via vectoral Co-A coupling)
   ATP [cytosol] + Coenzyme A [cytosol] + H+ [periplasm] + Octadecenoate (n-C18:1) [periplasm] → AMP [cytosol] + H+ [cytosol] + Octadecenoyl-CoA (n-C18:1CoA) [cytosol] + Diphosphate [cytosol]
   Genes: WP_029652709.1 or WP_029654223.1 or WP_029654814.1 or WP_029655510.1 or WP_051146706.1

96. Fatty-acid-CoA thioesterase (octadecenoate)
   H2O + Octadecenoyl-CoA (n-C18:1CoA) → Coenzyme A + H+ + Octadecenoate (n-C18:1)  (cytosol)
   Genes: WP_029654628.1

97. Fatty-acid-CoA ligase (hexanoate transport via vectoral Co-A coupling)
   ATP [cytosol] + Coenzyme A [cytosol] + H+ [periplasm] + Hexanoate (n-C6:0) [periplasm] → AMP [cytosol] + H+ [cytosol] + Hexanoyl-CoA (n-C6:0CoA) [cytosol] + Diphosphate [cytosol]
   Genes: WP_029652260.1 or WP_029652709.1 or WP_029653343.1 or WP_029654223.1 or WP_029654814.1 or WP_029655510.1 or WP_051146706.1

98. Fatty-acid-CoA thioesterase (hexanoate)
   H2O + Hexanoyl-CoA (n-C6:0CoA) → Coenzyme A + H+ + Hexanoate (n-C6:0)  (cytosol)
   Genes: WP_029654628.1

99. Fatty-acid-CoA ligase (octanoate transport via vectoral Co-A coupling)
   ATP [cytosol] + Coenzyme A [cytosol] + H+ [periplasm] + Octanoate (n-C8:0) [periplasm] → AMP [cytosol] + H+ [cytosol] + Octanoyl-CoA (n-C8:0CoA) [cytosol] + Diphosphate [cytosol]
   Genes: WP_029652260.1 or WP_029652709.1 or WP_029653343.1 or WP_029654223.1 or WP_029654814.1 or WP_029655510.1 or WP_051146706.1

100. Fatty-acid-CoA thioesterase (octanoate)
   H2O + Octanoyl-CoA (n-C8:0CoA) → Coenzyme A + H+ + Octanoate (n-C8:0)  (cytosol)
   Genes: WP_029654628.1

101. Glucosamine-1-phosphate N-acetyltransferase, EC 2.3.1.157
   Acetyl-CoA + D-Glucosamine 1-phosphate → N-Acetyl-D-glucosamine 1-phosphate + Coenzyme A + H+  (cytosol)
   Genes: WP_029654977.1 or WP_029655284.1

102. UDP-N-acetylglucosamine diphosphorylase, EC 2.7.7.23
   N-Acetyl-D-glucosamine 1-phosphate + H+ + UTP → Diphosphate + UDP-N-acetyl-D-glucosamine  (cytosol)
   Genes: WP_029654977.1 or WP_029655284.1

103. UDP-N-acetylglucosamine 1-carboxyvinyltransferase, EC 2.5.1.7
   Phosphoenolpyruvate + UDP-N-acetyl-D-glucosamine → Phosphate + UDP-N-acetyl-3-O-(1-carboxyvinyl)-D-glucosamine  (cytosol)
   Genes: WP_029652864.1

104. UDP-N-acetylenolpyruvoylglucosamine reductase, EC 1.3.1.98
   H+ + Nicotinamide adenine dinucleotide phosphate - reduced + UDP-N-acetyl-3-O-(1-carboxyvinyl)-D-glucosamine → Nicotinamide adenine dinucleotide phosphate + UDP-N-acetylmuramate  (cytosol)
   Genes: WP_029653817.1

105. UDP-N-acetylmuramoyl-L-alanine synthetase, EC 6.3.2.8
   L-Alanine + ATP + UDP-N-acetylmuramate → ADP + H+ + Phosphate + UDP-N-acetylmuramoyl-L-alanine  (cytosol)
   Genes: WP_029652954.1

106. UDP-N-acetylmuramoyl-L-alanyl-D-glutamate synthetase, EC 6.3.2.9
   ATP + D-Glutamate + UDP-N-acetylmuramoyl-L-alanine → ADP + H+ + Phosphate + UDP-N-acetylmuramoyl-L-alanyl-D-glutamate  (cytosol)
   Genes: WP_029652951.1

107. UDP-N-acetylmuramoyl-L-alanyl-D-glutamyl-meso-2,6-diaminopimelate synthetase, EC 6.3.2.13
   Meso-2,6-Diaminoheptanedioate + ATP + UDP-N-acetylmuramoyl-L-alanyl-D-glutamate → ADP + H+ + Phosphate + UDP-N-acetylmuramoyl-L-alanyl-D-gamma-glutamyl-meso-2,6-diaminopimelate  (cytosol)
   Genes: WP_029652948.1

108. Alpha-D-glucose cytidylyltransferase, EC 2.7.7.33
   CTP + D-Glucose 1-phosphate + H+ ⇌ Diphosphate + CDP-glucose  (cytosol)

109. CDP glucose 4 6 dehydratase, EC 4.2.1.45
   CDP-glucose → H2O + CDP-4-dehydro-6-deoxy-D-glucose  (cytosol)

110. CDP 4 dehydro 6 deoxyglucose reductase
   H+ + Nicotinamide adenine dinucleotide - reduced + CDP-4-dehydro-6-deoxy-D-glucose → H2O + Nicotinamide adenine dinucleotide + CDP-4-dehydro-3-6-dideoxy-D-glucose  (cytosol)

111. CDP abequose synthase
   H+ + Nicotinamide adenine dinucleotide - reduced + CDP-4-dehydro-3-6-dideoxy-D-glucose → Nicotinamide adenine dinucleotide + CDP-abequose  (cytosol)

112. Abequosyl transferase
   CDP-abequose + Undecaprenyl diphosphate galactose-rhamnose-mannose → CDP + H+ + Undecaprenyl diphosphate galactose-rhamnose-mannose-abequose  (cytosol)

113. O-antigen Acetyl-Transferase
   Acetyl-CoA + Undecaprenyl diphosphate galactose-rhamnose-mannose-abequose → Coenzyme A + Undecaprenyl diphosphate galactose-rhamnose-mannose-abequose-acetyl  (cytosol)

114. Glucose-1-phosphate thymidylyltransferase, EC 2.7.7.24
   DTTP + D-Glucose 1-phosphate + H+ → DTDPglucose + Diphosphate  (cytosol)
   Genes: WP_029652926.1

115. DTDPglucose 4,6-dehydratase, EC 4.2.1.46
   DTDPglucose → DTDP-4-dehydro-6-deoxy-D-glucose + H2O  (cytosol)
   Genes: WP_029652925.1 or WP_029653233.1 or WP_036193634.1

116. DTDP-4-dehydrorhamnose 3,5-epimerase, EC 5.1.3.13
   DTDP-4-dehydro-6-deoxy-D-glucose → DTDP-4-dehydro-6-deoxy-L-mannose  (cytosol)

117. DTDP-4-dehydrorhamnose reductase, EC 1.1.1.133
   DTDP-4-dehydro-6-deoxy-L-mannose + H+ + Nicotinamide adenine dinucleotide phosphate - reduced → DTDP-L-rhamnose + Nicotinamide adenine dinucleotide phosphate  (cytosol)
   Genes: WP_029653015.1

118. Rhamnosyl transferase
   DTDP-L-rhamnose + Undecaprenyl diphosphate galactose → DTDP + H+ + Undecaprenyl diphosphate galactose-rhamnose  (cytosol)

119. Mannosyl transferase
   GDP-D-mannose + Undecaprenyl diphosphate galactose-rhamnose → GDP + H+ + Undecaprenyl diphosphate galactose-rhamnose-mannose  (cytosol)

120. UTP-glucose-1-phosphate uridylyltransferase (irreversible), EC 2.7.7.9
   D-Glucose 1-phosphate + H+ + UTP → Diphosphate + UDPglucose  (cytosol)
   Genes: WP_029653279.1

121. UDPglucose 6-dehydrogenase, EC 1.1.1.22
   H2O + 2 Nicotinamide adenine dinucleotide + UDPglucose → 3 H+ + 2 Nicotinamide adenine dinucleotide - reduced + UDP-D-glucuronate  (cytosol)
   Genes: WP_029653802.1

122. Glutamine-fructose-6-phosphate transaminase, EC 2.6.1.16
   D-Fructose 6-phosphate + L-Glutamine → D-Glucosamine 6-phosphate + L-Glutamate  (cytosol)
   Genes: WP_029654978.1

123. Phosphoglucosamine mutase, EC 5.4.2.10
   D-Glucosamine 1-phosphate ⇌ D-Glucosamine 6-phosphate  (cytosol)
   Genes: WP_029652313.1

124. Glutamate racemase, EC 5.1.1.3
   D-Glutamate ⇌ L-Glutamate  (cytosol)
   Genes: WP_029653143.1

125. Myo-inositol 1-phosphatase, EC 3.1.3.25
   H2O + 1D-myo-Inositol 1-phosphate → Myo-Inositol + Phosphate  (cytosol)
   Genes: WP_029653677.1 or WP_029654701.1

126. Undecaprenyl-diphosphatase
   H2O + Undecaprenyl diphosphate → H+ + Phosphate + Undecaprenyl phosphate  (cytosol)
   Genes: WP_029652985.1 or WP_029654581.1

127. Undecaprenol-phosphate galactosephosphotransferase
   2 H+ + Undecaprenyl phosphate + UDPgalactose → UMP + Undecaprenyl diphosphate galactose  (cytosol)

128. Undecaprenyl-diphosphatase (periplasm)
   H2O + Undecaprenyl diphosphate → H+ + Phosphate + Undecaprenyl phosphate  (extracellular space)
   Genes: WP_029654581.1

129. GDP-mannose phyrophosphatase, EC 3.6.1.21
   GDP-D-mannose + H2O → GMP + 2 H+ + D-Mannose 1-phosphate  (cytosol)

130. Mannose-1-phosphate guanylyltransferase (GDP), EC 2.7.7.22
   GDP + H+ + D-Mannose 1-phosphate → GDP-D-mannose + Phosphate  (cytosol)
   Genes: WP_029654690.1 or WP_029655278.1

Subsystem: Cell Envelope Biosynthesis